Translation factors in Salimicrobium jeotgali MJ3

Genome GCF_001685435.2 (Bacilli); 12 of 21 orthologous groups present.

- TufA, Translation elongation factor EF-Tu, a GTPase (COG0050): AAV35_RS13195 (WP_008592520.1, 396 aa)
- Pth, Peptidyl-tRNA hydrolase (COG0193; EC 3.1.1.29): AAV35_RS13525 (WP_008591381.1, 185 aa)
- PrfA, Protein chain release factor RF1 (COG0216): AAV35_RS02240 (WP_008590486.1, 356 aa)
- Efp, Translation elongation factor P (EF-P)/translation initiation factor 5A (eIF-5A) (COG0231): AAV35_RS05760 (WP_008588907.1, 185 aa)
- Tsf, Translation elongation factor EF-Ts (COG0264): AAV35_RS07030 (WP_008587848.1, 294 aa)
- InfC, Translation initiation factor IF-3 (COG0290): AAV35_RS04810 (WP_179946310.1, 181 aa)
- InfA, Translation initiation factor IF-1 (COG0361): AAV35_RS13070 (WP_008592569.1, 72 aa)
- FusA, Translation elongation factor EF-G, a GTPase (COG0480): AAV35_RS13200 (WP_008592518.1, 692 aa)
- InfB, Translation initiation factor IF-2, a GTPase (COG0532): AAV35_RS06965 (WP_008587823.1, 685 aa)
- PrfB, Protein chain release factor PrfB (COG1186): AAV35_RS03320 (WP_179946307.1, 367 aa)
- eRF1, Peptide chain release factor 1 (eRF1) (COG1503): AAV35_RS03640 (WP_008587173.1, 270 aa)
- PrfC, Peptide chain release factor RF-3 (COG4108): AAV35_RS03370 (WP_008587062.1, 527 aa)
Not found in this genome: SUI1 (COG0023), SUI2 (COG1093), GCD2 (COG1184), GCD7 (COG1601), TIF6 (COG1976), EFB1 (COG2092), SelB (COG3276), TEF1 (COG5256), GCD11 (COG5257)
